Methane metabolism - Andreesenella formicacetica
KEGG pathway cfm00680
Organism: Andreesenella formicacetica (Prokaryotes > Bacteria > Clostridia > Andreesenella)
The steps and any description are KEGG's general ones. This genome's genes are matched to them by orthology.
Class: Metabolism > Energy metabolism

Methane is metabolized principally by methanotrophs and methanogens in the global carbon cycle. Methanotrophs consume methane as the only source of carbon, while methanogens produce methane as a metabolic byproduct. Methylotrophs, which are microorganisms that can obtain energy for growth by oxidizing one-carbon compounds, such as methanol and methane, are situated between methanotrophs and methanogens. Methanogens can obtain energy for growth by converting a limited number of substrates to methane under anaerobic conditions. Three types of methanogenic pathways are known: CO2 to methane, methanol to methane, and acetate to methane. Methanogens use 2-mercaptoethanesulfonate (CoM; coenzyme M) as the terminal methyl carrier in methanogenesis and have four enzymes for CoM biosynthesis. Coenzyme B-Coenzyme M heterodisulfide reductase (Hdr), requiring for the final reaction steps of methanogenic pathway, is divided into two types: cytoplasmic HdrABC in most methanogens and membrane-bound HdrED in Methanosarcina species. In methanotrophs and methyltrophs methane is oxidized to form formaldehyde, which is at the diverging point for further oxidation to CO2 for energy source and assimilation for biosynthesis. There are three pathways that convert formaldehyde to C2 or C3 compounds: serine pathway, ribulose monophosphate pathway, and xylulose monophosphate pathway. The first two pathways are found in prokaryotes and the third is found in yeast. As a special case of methylotrophs, various amines can be used as carbon sources in trimethylamine metabolism.

[Serine biosynthesis, glycerate-3P => serine (module M00020, complete in this genome)]
Step 1: 3-Phospho-D-glycerate => 3-Phosphonooxypyruvate. 3-Phospho-D-glycerate + NAD+ <=> 3-Phosphonooxypyruvate + NADH + H+ (R01513, EC 1.1.1.95). Catalysed by D-3-phosphoglycerate dehydrogenase / 2-oxoglutarate reductase: BJL90_02195.
Step 2: 3-Phosphonooxypyruvate => O-Phospho-L-serine. O-Phospho-L-serine + 2-Oxoglutarate <=> 3-Phosphonooxypyruvate + L-Glutamate (R04173, EC 2.6.1.52). Catalysed by phosphoserine aminotransferase: BJL90_02725.
Step 3: O-Phospho-L-serine => L-Serine. O-Phospho-L-serine + H2O <=> L-Serine + Orthophosphate (R00582, EC 3.1.3.3). Catalysed by phosphoserine phosphatase: BJL90_16140.

[Formaldehyde assimilation, ribulose monophosphate pathway (module M00345, partly present)]
Step 1: D-Ribulose 5-phosphate + Formaldehyde => D-arabino-Hex-3-ulose 6-phosphate. Reaction R05338. No gene is listed for this step.
Step 2: D-arabino-Hex-3-ulose 6-phosphate => D-Fructose 6-phosphate. Reaction R05339. No gene is listed for this step.
Step 3: D-Fructose 6-phosphate => D-Fructose 1,6-bisphosphate. ATP + D-Fructose 6-phosphate <=> ADP + D-Fructose 1,6-bisphosphate (R00756, EC 2.7.1.11). Catalysed by 6-phosphofructokinase 1: BJL90_01560; ATP-dependent phosphofructokinase / diphosphate-dependent phosphofructokinase: BJL90_00840.
Step 4: D-Fructose 1,6-bisphosphate <=> D-Glyceraldehyde 3-phosphate. D-Fructose 1,6-bisphosphate <=> Glycerone phosphate + D-Glyceraldehyde 3-phosphate (R01068, EC 4.1.2.13). Catalysed by fructose-bisphosphate aldolase, class II: BJL90_20860.

[Further reactions]
- Glycine => L-Serine. 5,10-Methylenetetrahydrofolate + Glycine + H2O <=> Tetrahydrofolate + L-Serine (R00945, EC 2.1.2.1). Catalysed by glycine hydroxymethyltransferase: BJL90_04730, BJL90_14500.
- D-Glycerate => 2-Phospho-D-glycerate. D-Glycerate + ATP <=> 2-Phospho-D-glycerate + ADP (R08572, EC 2.7.1.165). Catalysed by glycerate 2-kinase: BJL90_00105.
- 2-Phospho-D-glycerate <=> Phosphoenolpyruvate. 2-Phospho-D-glycerate <=> Phosphoenolpyruvate + H2O (R00658, EC 4.2.1.11). Catalysed by enolase 1/2/3: BJL90_19705.
- CO2 => Formylmethanofuran. Formylmethanofuran + 2 Oxidized ferredoxin + H2O <=> Methanofuran + 2 Reduced ferredoxin + CO2 + 2 H+ (R03015, EC 1.2.7.12). Catalysed by formylmethanofuran dehydrogenase subunit E: BJL90_10090.
- Acetate <=> Acetyl phosphate. ATP + Acetate <=> ADP + Acetyl phosphate (R00315, EC 2.7.2.1). Catalysed by acetate kinase: BJL90_16750.
- Acetyl-CoA => 5-Methyl-5,6,7,8-tetrahydromethanopterin. Acetyl-CoA + 5,6,7,8-Tetrahydromethanopterin <=> CoA + 5-Methyl-5,6,7,8-tetrahydromethanopterin + CO (R09096). Catalysed by acetyl-CoA decarbonylase/synthase, CODH/ACS complex subunit delta: BJL90_11120; acetyl-CoA decarbonylase/synthase, CODH/ACS complex subunit gamma: BJL90_11125.
- Dimethylamine => 2-(Methylthio)ethanesulfonate. Dimethylamine + Coenzyme M <=> 2-(Methylthio)ethanesulfonate + Methylamine (R09999, EC 2.1.1.247, 2.1.1.249). Catalysed by dimethylamine corrinoid protein: BJL90_20240, BJL90_17485, BJL90_17540, BJL90_01620.
- Trimethylamine => 2-(Methylthio)ethanesulfonate. Trimethylamine + Coenzyme M <=> 2-(Methylthio)ethanesulfonate + Dimethylamine (R09124, EC 2.1.1.250). Catalysed by trimethylamine---corrinoid protein Co-methyltransferase: BJL90_04965; trimethylamine corrinoid protein: BJL90_01615.
- D-Fructose 1,6-bisphosphate => D-Fructose 6-phosphate. D-Fructose 1,6-bisphosphate + H2O <=> D-Fructose 6-phosphate + Orthophosphate (R00762, EC 3.1.3.11). Catalysed by fructose-1,6-bisphosphatase II: BJL90_06420, BJL90_06425.
- Methanol => 2-(Methylthio)ethanesulfonate. Methanol + Coenzyme M <=> 2-(Methylthio)ethanesulfonate + H2O (R09098, EC 2.1.1.90). Catalysed by methanol---5-hydroxybenzimidazolylcobamide Co-methyltransferase: BJL90_02615.
- CO2 <=> CO. CO + H2O + 2 Oxidized ferredoxin <=> CO2 + 2 Reduced ferredoxin + 2 H+ (R07157, EC 1.2.7.4). Catalysed by anaerobic carbon-monoxide dehydrogenase iron sulfur subunit: BJL90_13815, BJL90_18880; anaerobic carbon-monoxide dehydrogenase catalytic subunit: BJL90_04040, BJL90_08730, BJL90_13810, BJL90_18885, BJL90_10555, BJL90_11075.
- CO => Acetyl-CoA. Acetyl-CoA + Tetrahydrosarcinapterin <=> CoA + 5-Methyl-H4SPT + CO (R10219). Catalysed by acetyl-CoA decarbonylase/synthase, CODH/ACS complex subunit delta: BJL90_11120; acetyl-CoA decarbonylase/synthase, CODH/ACS complex subunit gamma: BJL90_11125.
- L-Serine => 5,10-Methylenetetrahydromethanopterin. L-Serine + 5,6,7,8-Tetrahydromethanopterin <=> 5,10-Methylenetetrahydromethanopterin + Glycine + H2O (R09099, EC 2.1.2.1). Catalysed by glycine hydroxymethyltransferase: BJL90_04730, BJL90_14500.
- 2-Phospho-D-glycerate <=> 3-Phospho-D-glycerate (R01518, EC 5.4.2.12). Catalysed by 2,3-bisphosphoglycerate-independent phosphoglycerate mutase: BJL90_19710.
- Formate => CO2. Formate + NAD+ <=> H+ + CO2 + NADH (R00519, EC 1.17.1.9). Catalysed by formate dehydrogenase major subunit: BJL90_09760, BJL90_18970, BJL90_18975; formate dehydrogenase iron-sulfur subunit: BJL90_18965.
- Formylmethanofuran => Formate. Formylmethanofuran + H2O <=> Formate + Methanofuran (R08060, EC 1.2.7.12). Catalysed by formylmethanofuran dehydrogenase subunit E: BJL90_10090.
- Acetyl-CoA => Pyruvate. 2 Reduced ferredoxin + Acetyl-CoA + CO2 + 2 H+ <=> 2 Oxidized ferredoxin + Pyruvate + CoA (R01196, EC 1.2.7.1). Catalysed by pyruvate ferredoxin oxidoreductase alpha subunit: porA (BJL90_08465), BJL90_09065; pyruvate ferredoxin oxidoreductase beta subunit: BJL90_08470, BJL90_09070; pyruvate ferredoxin oxidoreductase delta subunit: BJL90_08460, BJL90_09080; pyruvate ferredoxin oxidoreductase gamma subunit: BJL90_08455, BJL90_09075.
- S-(Hydroxymethyl)glutathione => S-Formylglutathione. S-(Hydroxymethyl)glutathione + NAD+ <=> S-Formylglutathione + NADH + H+ (R06983, EC 1.1.1.284). Catalysed by S-(hydroxymethyl)glutathione dehydrogenase / alcohol dehydrogenase: BJL90_19825.

[Compounds on the reference map, across all species]
CO2; Pyruvate; Acetyl-CoA; Acetate; Oxaloacetate; Glycine; Glyoxylate; Formate; L-Serine; Formaldehyde; Phosphoenolpyruvate; L-Tyrosine; D-Fructose 6-phosphate; Tetrahydrofolate; Glycerone phosphate; D-Glyceraldehyde 3-phosphate; Methanol; 5,10-Methylenetetrahydrofolate; (S)-Malate; Hydroxypyruvate; Glycerone; 3-Phospho-D-glycerate; D-Ribulose 5-phosphate; Methylamine; Acetyl phosphate; D-Xylulose 5-phosphate; CO; D-Glycerate; 2-Oxoadipate; D-Fructose 1,6-bisphosphate; Tyramine; Dimethylamine; Trimethylamine; Sulfoacetaldehyde; 2-Phospho-D-glycerate; Methanofuran; Coenzyme F420; Formylmethanofuran; O-Phospho-L-serine; S-Formylglutathione; N-Methyl-L-glutamate; Reduced coenzyme F420; Trimethylamine N-oxide; 5,6,7,8-Tetrahydromethanopterin; 5-Formyl-5,6,7,8-tetrahydromethanopterin; Methane; 3-Phosphonooxypyruvate; Coenzyme M; 2-(Methylthio)ethanesulfonate; 5,10-Methenyltetrahydromethanopterin; L-Malyl-CoA; 5,10-Methylenetetrahydromethanopterin; 5-Methyl-5,6,7,8-tetrahydromethanopterin; Coenzyme B; 5-Amino-6-(1-D-ribitylamino)uracil; Coenzyme M 7-mercaptoheptanoylthreonine-phosphate heterodisulfide; 3-Sulfopyruvate; D-arabino-Hex-3-ulose 6-phosphate; (2R)-O-Phospho-3-sulfolactate; (2R)-3-Sulfolactate; S-(Hydroxymethyl)glutathione; (R)-(Homo)2-citrate; 2-Oxopimelate; 2-Oxosuberate; 7-Oxoheptanoic acid; 7-Mercaptoheptanoic acid; 7-Mercaptoheptanoylthreonine; (-)-threo-Iso(homo)2-citrate; (R)-(Homo)3-citrate; (-)-threo-Iso(homo)3-citrate; 5-Methyl-H4SPT; Tetrahydrosarcinapterin; Coenzyme F420-3; Coenzyme F420-1; Coenzyme F420-0; 7,8-Didemethyl-8-hydroxy-5-deazariboflavin; (2S)-Lactyl-2-diphospho-5'-guanosine; (2S)-2-Phospholactate; cis-(Homo)2-aconitate; cis-(Homo)3-aconitate; gamma-Glutamyltyramine; (5-Formylfuran-3-yl)methyl phosphate; [5-(Aminomethyl)furan-3-yl]methyl phosphate; [5-(Aminomethyl)furan-3-yl]methyl diphosphate; (4-{4-[2-(gamma-L-Glutamylamino)ethyl]phenoxymethyl}furan-2-yl)methanamine; 5-Amino-5-(4-hydroxybenzyl)-6-(D-ribitylimino)-5,6-dihydrouracil; Dehydro coenzyme F420-0; Enolpyruvoyl-2-diphospho-5'-guanosine

[Modules complete in this genome]
- Serine biosynthesis, glycerate-3P => serine (M00020)

[Related pathways]
- Glycolysis / Gluconeogenesis; Pentose phosphate pathway; Glycine, serine and threonine metabolism; Lysine biosynthesis; Glyoxylate and dicarboxylate metabolism; Other carbon fixation pathways; Riboflavin metabolism; Folate biosynthesis; Nitrogen metabolism; Sulfur metabolism
